PpGpp biosynthesis in Pantoea vagans

Class: Purine metabolism. Proteins placed by automatic annotation (unreviewed entries).

Sub-pathway: ppGpp from GDP
Step 1 of 1: guanosine-3',5'-bis(diphosphate) 3'-diphosphatase (EC 3.1.7.2). Genes: LK04_19245 (A0A0U3UWE8)
  guanosine 3',5'-bis(diphosphate) + H2O = GDP + diphosphate + H(+) [RHEA:14253]

Sub-pathway: ppGpp from GTP
Step 2 of 2: guanosine-5'-triphosphate,3'-diphosphate diphosphatase (EC 3.6.1.40). Genes: gppA (LK04_18180, A0A0U3T826)
  guanosine 3'-diphosphate 5'-triphosphate + H2O = guanosine 3',5'-bis(diphosphate) + phosphate + H(+) [RHEA:13073]
